Isopentenyl diphosphate biosynthesis via DXP pathway in Parapedobacter indicus

Class: Isoprenoid biosynthesis. Proteins placed by automatic annotation (unreviewed entries).

Sub-pathway: isopentenyl diphosphate from 1-deoxy-D-xylulose 5-phosphate
Step 1 of 6: 1-deoxy-D-xylulose-5-phosphate reductoisomerase (EC 1.1.1.267). Genes: dxr (SAMN05444682_110160, A0A1I3RZ26)
  2-C-methyl-D-erythritol 4-phosphate + NADP(+) = 1-deoxy-D-xylulose 5-phosphate + NADPH + H(+) [RHEA:13717]
Step 2 of 6: 2-C-methyl-D-erythritol 4-phosphate cytidylyltransferase (EC 2.7.7.60). Genes: ispD (SAMN05444682_109195, A0A1I3R042)
  2-C-methyl-D-erythritol 4-phosphate + CTP + H(+) = 4-CDP-2-C-methyl-D-erythritol + diphosphate [RHEA:13429]
Step 3 of 6: 4-(cytidine 5'-diphospho)-2-C-methyl-D-erythritol kinase (EC 2.7.1.148). Genes: ispE (SAMN05444682_101496, A0A1I3DJ62)
  4-CDP-2-C-methyl-D-erythritol + ATP = 4-CDP-2-C-methyl-D-erythritol 2-phosphate + ADP + H(+) [RHEA:18437]
Step 4 of 6: 2-C-methyl-D-erythritol 2,4-cyclodiphosphate synthase (EC 4.6.1.12). Genes: ispF (SAMN05444682_102192, A0A1I3F804)
  4-CDP-2-C-methyl-D-erythritol 2-phosphate = 2-C-methyl-D-erythritol 2,4-cyclic diphosphate + CMP [RHEA:23864]
Step 5 of 6: (E)-4-hydroxy-3-methylbut-2-enyl-diphosphate synthase (flavodoxin) (EC 1.17.7.3); (E)-4-hydroxy-3-methylbut-2-enyl-diphosphate synthase (ferredoxin) (EC 1.17.7.1). Genes: ispG (SAMN05444682_10692, A0A1I3LNK7)
  (2E)-4-hydroxy-3-methylbut-2-enyl diphosphate + oxidized [flavodoxin] + H2O + 2 H(+) = 2-C-methyl-D-erythritol 2,4-cyclic diphosphate + reduced [flavodoxin] [RHEA:43604]
  (2E)-4-hydroxy-3-methylbut-2-enyl diphosphate + 2 oxidized [2Fe-2S]-[ferredoxin] + H2O = 2-C-methyl-D-erythritol 2,4-cyclic diphosphate + 2 reduced [2Fe-2S]-[ferredoxin] + H(+) [RHEA:26119]
